L-tyrosine biosynthesis in Serendipita indica DSM 11827

Class: Amino-acid biosynthesis. Proteins placed by automatic annotation (unreviewed entries).

Sub-pathway: (4-hydroxyphenyl)pyruvate from prephenate (NADP(+) route)
Step 1 of 1: prephenate dehydrogenase (NADP(+)) (EC 1.3.1.13). Genes: PIIN_04082 (G4TFN9)
  prephenate + NADP(+) = 3-(4-hydroxyphenyl)pyruvate + CO2 + NADPH [RHEA:21640]
